A KEGG organism pathway
Organism: Bacillus atrophaeus (Prokaryotes > Bacteria > Bacilli > Bacillus)
Derived from the reference map by orthology, which does not show that the pathway is active here.

Reactions:
L-Tyrosine <=> 3-(4-Hydroxyphenyl)pyruvate. L-Tyrosine + 2-Oxoglutarate <=> 3-(4-Hydroxyphenyl)pyruvate + L-Glutamate (R00734, EC 2.6.1.1, 2.6.1.9). Catalysed by aspartate aminotransferase: BATR1942_09045; histidinol-phosphate aminotransferase: BATR1942_09180.
Prephenate => 3-(4-Hydroxyphenyl)pyruvate. Prephenate + NAD+ <=> 3-(4-Hydroxyphenyl)pyruvate + CO2 + NADH + H+ (R01728, EC 1.3.1.12). Catalysed by prephenate dehydrogenase: BATR1942_09175.

This pathway is Novobiocin biosynthesis - Bacillus atrophaeus.
KEGG pathway bae00401
Class: Metabolism > Biosynthesis of other secondary metabolites
